Carbohydrates and related molecules in Acidovorax radicis N35
Subsystem of EMBL GEMs Acidovorax radicis N35, a genome-scale metabolic model of Acidovorax radicis N35. It holds 9 reactions and 6 genes.
The model file names no subsystems; reactions are grouped by the subsystem or pathway that their identifiers have in BiGG, VMH, KEGG or MetaCyc, so a group may be only a fragment of its pathway.

reaction | equation | compartment | EC | gene rule | PMID
Aldehyde dehydrogenase  propanal  NAD | H2O + NAD+ + Propanal → 2 H+ + NADH + Propionate (n-C3:0) | cytosol | - | WP_010457974.1 | -
Aldehyde dehydrogenase  aminoacetaldehyde  NAD | H2O + NAD+ + Aminoacetaldehyde → Glycine + H+ + NADH | cytosol | - | WP_010457974.1 | -
Aldehyde dehydrogenase  hexanal  NAD | H2O + NAD+ + Hexanal → 2 H+ + Hexanoate (n-C6:0) + NADH | cytosol | 1.2.1.3, 1.2.1.36, 1.2.1.48 | WP_010457974.1 | -
FORAMD | H2O + Formamide → Formate + Ammonium | cytosol | 3.5.1.49 | WP_010457833.1 | -
Galactarate dehydratase | D Galactarate → H2O + 5 Dehydro 4 deoxy D glucarate | cytosol | 4.2.1.42 | WP_029413260.1 | -
5 dehydro 4 deoxyglucarate aldolase | 5 Dehydro 4 deoxy D glucarate → Pyruvate + 2 Hydroxy 3 oxopropanoate | cytosol | 4.1.2.20 | - | -
2 hydroxy 3 oxopropionate reductase  NAD | (R)-Glycerate + NAD+ ⇌ H+ + NADH + 2 Hydroxy 3 oxopropanoate | cytosol | 1.1.1, 1.1.1.60 | WP_010463051.1 | -
Glucarate dehydratase | D-Glucarate → H2O + 5 Dehydro 4 deoxy D glucarate | cytosol | 4.2.1.40 | WP_010460832.1 | -
Tartrate decarboxylase | H+ + L-tartrate → CO2 + (R)-Glycerate | cytosol | 4.1.1.73 | WP_010461453.1 | -

Genes: WP_010457974.1, WP_010457833.1, WP_029413260.1, WP_010460832.1, WP_010463051.1, WP_010461453.1